# Glutathione metabolism - Spiroplasma helicoides
KEGG pathway shj00480
Organism: Spiroplasma helicoides (Prokaryotes > Bacteria > Mycoplasmatota > Spiroplasma)
The steps and any description are KEGG's general ones. This genome's genes are matched to them by orthology.
Class: Metabolism > Metabolism of other amino acids

Reactions:
Cys-Gly => Glycine + L-Cysteine. Cys-Gly + H2O <=> L-Cysteine + Glycine (R00899, EC 3.4.11.1). Catalysed by leucyl aminopeptidase: pepA (SHELI_v1c10770), pepA (SHELI_v1c10780), pepA (SHELI_v1c10790), pepA (SHELI_v1c10800).
R-S-Cysteinylglycine => S-Substituted L-cysteine + Glycine. R-S-Cysteinylglycine + H2O <=> S-Substituted L-cysteine + Glycine (R04951, EC 3.4.11.1). Catalysed by leucyl aminopeptidase: pepA.
NADP+ => NADPH. 6-Phospho-D-gluconate + NADP+ <=> D-Ribulose 5-phosphate + CO2 + NADPH + H+ (R01528, EC 1.1.1.44). Catalysed by 6-phosphogluconate dehydrogenase: gnd (SHELI_v1c07280).
